# Protein homeostasis > ubiquitin-proteasome system > ubiquitin-fold protein conjugation > Cullin-based ubiquitylation complexes > CUL4-DDB1 E3 ubiquitin ligase complexes

Organism: Solanum tuberosum
Source: MapMan bin assignment (PLAZA 5.0)

Protein homeostasis > ubiquitin-proteasome system > ubiquitin-fold protein conjugation > Cullin-based ubiquitylation complexes > CUL4-DDB1 E3 ubiquitin ligase complexes > COP10-DET1 module (1):
PGSC0003DMG400031459

Protein homeostasis > ubiquitin-proteasome system > ubiquitin-fold protein conjugation > Cullin-based ubiquitylation complexes > CUL4-DDB1 E3 ubiquitin ligase complexes > substrate adaptor activities (8):
LOC102585248, LOC102585575, LOC102592355, LOC102593062, LOC102603271, LOC102605430, PGSC0003DMG400015319, PGSC0003DMG400018642

Identifier: 19.2.2.8.3
Parent bin: Protein homeostasis > ubiquitin-proteasome system > ubiquitin-fold protein conjugation > Cullin-based ubiquitylation complexes
Child terms with annotated genes: Protein homeostasis > ubiquitin-proteasome system > ubiquitin-fold protein conjugation > Cullin-based ubiquitylation complexes > CUL4-DDB1 E3 ubiquitin ligase complexes > COP10-DET1 module (1); Protein homeostasis > ubiquitin-proteasome system > ubiquitin-fold protein conjugation > Cullin-based ubiquitylation complexes > CUL4-DDB1 E3 ubiquitin ligase complexes > substrate adaptor activities (8)
